# Protein homeostasis > protein quality control > mitochondrial Hsp70 chaperone system > nucleotide exchange factor (MGE)

Organism: Helianthus annuus
Source: MapMan bin assignment (PLAZA 5.0)

Genes assigned to this bin (5):
- HanXRQChr16g0510651
- HanXRQChr13g0391731
- HanXRQChr03g0076841
- HanXRQChr13g0408231
- HanXRQChr13g0391701

Identifier: 19.1.3.3
Parent bin: Protein homeostasis > protein quality control > mitochondrial Hsp70 chaperone system
